Organism: Gossypium hirsutum
Source: MapMan bin assignment (PLAZA 5.0)

Genes assigned to this bin (2):
- Gohir.A11G308200
- Gohir.D11G323600

MapMan bin: Protein biosynthesis > translation initiation > Pre-Initiation Complex (PIC) module > eIF2 Met-tRNA binding factor activity > eIF2 Met-tRNA binding factor complex > component eIF2-beta
Identifier: 17.4.1.2.1.2
Parent bin: Protein biosynthesis > translation initiation > Pre-Initiation Complex (PIC) module > eIF2 Met-tRNA binding factor activity > eIF2 Met-tRNA binding factor complex
